O-Antigen nucleotide sugar biosynthesis - Pseudarthrobacter sp. NIBRBAC000502771
KEGG pathway psni00541
Organism: Pseudarthrobacter sp. NIBRBAC000502771 (Prokaryotes > Bacteria > Actinomycetota > Pseudarthrobacter)
The steps and any description are KEGG's general ones. This genome's genes are matched to them by orthology.
Class: Metabolism > Glycan biosynthesis and metabolism

dTDP-L-Rha biosynthesis, Glc-1P => dTDP-L-Rha (module M00793, complete in this genome):
Step 1: D-Glucose 1-phosphate => dTDP-glucose. dTTP + D-Glucose 1-phosphate <=> Diphosphate + dTDP-glucose (R02328, EC 2.7.7.24). Catalysed by glucose-1-phosphate thymidylyltransferase: rfbA (NIBR502771_12260).
Step 2: dTDP-glucose => dTDP-4-oxo-6-deoxy-D-glucose. dTDP-glucose <=> dTDP-4-oxo-6-deoxy-D-glucose + H2O (R06513, EC 4.2.1.46). Catalysed by dTDP-glucose 4,6-dehydratase: rfbB (NIBR502771_12255).
Step 3: dTDP-4-oxo-6-deoxy-D-glucose <=> dTDP-4-dehydro-beta-L-rhamnose (R06514, EC 5.1.3.13). Catalysed by dTDP-4-dehydrorhamnose 3,5-epimerase/reductase: NIBR502771_12250.
Step 4: dTDP-4-dehydro-beta-L-rhamnose => dTDP-L-rhamnose. dTDP-L-rhamnose + NADP+ <=> dTDP-4-dehydro-beta-L-rhamnose + NADPH + H+ (R02777, EC 1.1.1.133). Catalysed by dTDP-4-dehydrorhamnose 3,5-epimerase/reductase: NIBR502771_12250.

ADP-LDmanHep biosynthesis, sedoheptulose-7P => ADP-LDmanHep (module M00064, partly present):
Step 1: Sedoheptulose 7-phosphate <=> D-glycero-beta-D-manno-Heptose 7-phosphate (R05645, EC 5.3.1.28). Catalysed by D-sedoheptulose 7-phosphate isomerase: NIBR502771_02830.
Step 2: D-glycero-beta-D-manno-Heptose 7-phosphate => D-glycero-beta-D-manno-Heptose 1,7-bisphosphate. ATP + D-glycero-beta-D-manno-Heptose 7-phosphate <=> ADP + D-glycero-beta-D-manno-Heptose 1,7-bisphosphate (R05646, EC 2.7.1.167). Catalysed by D-beta-D-heptose 7-phosphate kinase / D-beta-D-heptose 1-phosphate adenosyltransferase: rfaE2 (NIBR502771_02810), NIBR502771_02825.
Step 3: D-glycero-beta-D-manno-Heptose 1,7-bisphosphate => D-glycero-beta-D-manno-Heptose 1-phosphate. D-glycero-beta-D-manno-Heptose 1,7-bisphosphate + H2O <=> D-glycero-beta-D-manno-Heptose 1-phosphate + Orthophosphate (R05647, EC 3.1.3.82). Catalysed by D-glycero-D-manno-heptose 1,7-bisphosphate phosphatase: NIBR502771_02850.
Step 4: D-glycero-beta-D-manno-Heptose 1-phosphate => ADP-D-glycero-beta-D-manno-heptose. ATP + D-glycero-beta-D-manno-Heptose 1-phosphate <=> Diphosphate + ADP-D-glycero-beta-D-manno-heptose (R05644, EC 2.7.7.70). Catalysed by D-beta-D-heptose 7-phosphate kinase / D-beta-D-heptose 1-phosphate adenosyltransferase: rfaE2, NIBR502771_02825.
Step 5: ADP-D-glycero-beta-D-manno-heptose => ADP-L-glycero-beta-D-manno-heptose. Reaction R05176. No gene is listed for this step.

GDP-DDmanHep biosynthesis, sedoheptulose-7P => GDP-DDmanHep (module M01028, partly present):
Step 1: Sedoheptulose 7-phosphate <=> D-glycero-alpha-D-manno-Heptose 7-phosphate (R09769, EC 5.3.1.28). Catalysed by D-sedoheptulose 7-phosphate isomerase: NIBR502771_02830.
Step 2: D-glycero-alpha-D-manno-Heptose 7-phosphate => D-glycero-alpha-D-manno-Heptose 1,7-bisphosphate. Reaction R09770. No gene is listed for this step.
Step 3: D-glycero-alpha-D-manno-Heptose 1,7-bisphosphate => D-glycero-alpha-D-manno-Heptose 1-phosphate. D-glycero-alpha-D-manno-Heptose 1,7-bisphosphate + H2O <=> D-glycero-alpha-D-manno-Heptose 1-phosphate + Orthophosphate (R09771, EC 3.1.3.83). Catalysed by D-glycero-D-manno-heptose 1,7-bisphosphate phosphatase: NIBR502771_02850.
Step 4: D-glycero-alpha-D-manno-Heptose 1-phosphate => GDP-D-glycero-alpha-D-manno-heptose. Reaction R09772. No gene is listed for this step.

Further reactions:
* UDP-N-acetyl-alpha-D-glucosamine => UDP-2-acetamido-2,6-dideoxy-beta-L-arabino-hexos-4-ulose. UDP-N-acetyl-alpha-D-glucosamine <=> UDP-2-acetamido-2,6-dideoxy-beta-L-arabino-hexos-4-ulose + H2O (R09697, EC 4.2.1.115). Catalysed by UDP-N-acetylglucosamine 4,6-dehydratase: pseB (NIBR502771_09620).
* UDP-glucose => UDP-glucuronate. UDP-glucose + H2O + 2 NAD+ <=> UDP-glucuronate + 2 NADH + 2 H+ (R00286, EC 1.1.1.22). Catalysed by UDPglucose 6-dehydrogenase: NIBR502771_20015.
* UDP-2-acetamido-3-amino-2,3-dideoxy-alpha-D-glucuronate => UDP-2,3-diacetamido-2,3-dideoxy-alpha-D-glucuronate. Acetyl-CoA + UDP-2-acetamido-3-amino-2,3-dideoxy-alpha-D-glucuronate <=> CoA + UDP-2,3-diacetamido-2,3-dideoxy-alpha-D-glucuronate (R10100, EC 2.3.1.201). Catalysed by UDP-2-acetamido-3-amino-2,3-dideoxy-glucuronate N-acetyltransferase: NIBR502771_12175.
* D-Mannose 1-phosphate <=> GDP-mannose. GTP + D-Mannose 1-phosphate <=> Diphosphate + GDP-mannose (R00885, EC 2.7.7.13). Catalysed by mannose-1-phosphate guanylyltransferase: NIBR502771_19805.
* D-Glucose 1-phosphate <=> UDP-glucose. UTP + D-Glucose 1-phosphate <=> Diphosphate + UDP-glucose (R00289, EC 2.7.7.9). Catalysed by UTP--glucose-1-phosphate uridylyltransferase: galU (NIBR502771_09580), galU (NIBR502771_11390).
* N-Acetyl-alpha-D-glucosamine 1-phosphate => UDP-N-acetyl-alpha-D-glucosamine. UTP + N-Acetyl-alpha-D-glucosamine 1-phosphate <=> Diphosphate + UDP-N-acetyl-alpha-D-glucosamine (R00416, EC 2.7.7.23). Catalysed by bifunctional UDP-N-acetylglucosamine pyrophosphorylase / glucosamine-1-phosphate N-acetyltransferase: glmU (NIBR502771_19390).

Modules complete in this genome:
* dTDP-L-Rha biosynthesis, Glc-1P => dTDP-L-Rha (M00793)
